Fatty acid beta-oxidation in Pedobacter chitinilyticus

Class: Lipid metabolism. Proteins placed by automatic annotation (unreviewed entries).

Member: 3-hydroxyacyl-CoA dehydrogenase (EC 1.1.1.35). Genes: DPV69_15540 (A0A443YP42)
  a (3S)-3-hydroxyacyl-CoA + NAD(+) = a 3-oxoacyl-CoA + NADH + H(+) [RHEA:22432]
